Rhizobium favelukesii LPU83

Carbohydrate-active enzymes of this genome, by CAZy family (locus or protein name [GenBank protein]).
Taxonomy ID: 348824
Lineage: cellular organisms; Bacteria; Pseudomonadati; Pseudomonadota; Alphaproteobacteria; Hyphomicrobiales; Rhizobiaceae; Rhizobium/Agrobacterium group; Rhizobium
Glycoside Hydrolases (GH) in 82 proteins; GlycosylTransferases (GT) in 77 proteins; Polysaccharide Lyases (PL) in 4 proteins; Carbohydrate Esterases (CE) in 6 proteins; Carbohydrate-Binding Modules (CBM) in 8 proteins

GH1
  ACL2G9_22495 [YDE99313.1]
GH2
  ACL2G9_14895 [YDF01769.1]
  ACL2G9_24490 [YDE99660.1]
  ACL2G9_22880 [YDE99387.1]
  ACL2G9_06810 [YDF00308.1]
GH3
  ACL2G9_13460 (NagZ) [YDF01514.1]
  ACL2G9_36675 [YDF03139.1]
GH4
  ACL2G9_37960 [YDF03349.1]
  ACL2G9_37935 [YDF03344.1]
GH8
  ACL2G9_20940 [YDE99038.1]
GH10
  ACL2G9_36010 [YDF03021.1]
GH13
  ACL2G9_33890 (TreZ) [YDF02660.1]
  ACL2G9_19190 [YDE98719.1]
  ACL2G9_33895 (TreY) [YDF04235.1]
  ACL2G9_27575 (TreS) [YDF02620.1]
  ACL2G9_08245 [YDF00568.1]
GH15
  ACL2G9_00315 [YDE97645.1]
  ACL2G9_28265 [YDF02136.1]
GH16
  ACL2G9_35950 [YDF03011.1]
  ACL2G9_20495 [YDE98956.1]
  ACL2G9_38875 [YDF04331.1]
  ACL2G9_34380 [YDF04240.1]
GH19
  ACL2G9_13375 [YDF01500.1]
  ACL2G9_29025 (fragment) [YDF02260.1]
  ACL2G9_10370 [YDF00954.1]
GH20
  ACL2G9_29260 [YDF03463.1]
  ACL2G9_37890 [YDF03336.1]
GH23
  ACL2G9_17945 [YDE98498.1]
  ACL2G9_10755 [YDF01023.1]
  ACL2G9_17255 [YDE98377.1]
  ACL2G9_17920 [YDE98493.1]
  ACL2G9_33425 [YDF04158.1]
GH24
  ACL2G9_11790 [YDF01218.1]
  ACL2G9_07130 (fragment) [YDF00369.1]
  ACL2G9_38775 [YDF04436.1]
GH25
  ACL2G9_10990 [YDF01066.1]
  ACL2G9_05840 [YDF00136.1]
  ACL2G9_09160 [YDF01813.1]
  ACL2G9_17965 [YDE98501.1]
GH26
  ACL2G9_30880 [YDF03747.1]
GH28
  ACL2G9_32730 [YDF04041.1]
GH29
  ACL2G9_26525 [YDF02600.1]
GH32
  ACL2G9_22925 [YDE99394.1]
  ACL2G9_25485 [YDF02294.1]
  ACL2G9_38030 [YDF03363.1]
GH33
  ACL2G9_24375 [YDE99638.1]
GH38
  ACL2G9_38375 [YDF03425.1]
GH42
  ACL2G9_32865 [YDF04065.1]
GH43+CBM91
  ACL2G9_14915 [YDF01772.1]
GH51
  ACL2G9_37925 [YDF03342.1]
GH78
  ACL2G9_35280 [YDF04248.1]
GH91
  ACL2G9_25490 [YDF02295.1]
GH102
  ACL2G9_04050 (MltA) [YDE99817.1]
GH103
  ACL2G9_33200 [YDF04122.1]
  ACL2G9_25165 [YDE99786.1]
  ACL2G9_22015 [YDE99226.1]
  ACL2G9_17970 [YDE98502.1]
  ACL2G9_04660 [YDE99924.1]
GH108
  ACL2G9_14295 [YDF01660.1]
  ACL2G9_13370 (fragment) [YDF01499.1]
  ACL2G9_12650 [YDF01365.1]
GH127
  ACL2G9_04950 [YDE99977.1]
  ACL2G9_03315 (fragment) [YDE97504.1]
GH144
  ACL2G9_19770 [YDE98825.1]
  ACL2G9_24445 [YDE99651.1]
GH154
  ACL2G9_04915 [YDE99971.1]
GH172
  ACL2G9_38020 [YDF03361.1]
GHnc
  ACL2G9_11110 (MltG) [YDF01088.1]
  ACL2G9_31320 [YDF03819.1]
  ACL2G9_07505 [YDF00437.1]
  ACL2G9_08135 [YDF01801.1]
  ACL2G9_16610 [YDE98263.1]
  ACL2G9_13895 [YDF01584.1]
GHnc+GH13
  ACL2G9_27570 [YDF02020.1]
GT1
  ACL2G9_29745 [YDF03548.1]
  ACL2G9_29755 [YDF03549.1]
GT2
  ACL2G9_07830 (fragment) [YDF00496.1]
  ACL2G9_30240 [YDF03638.1]
  ACL2G9_38900 (fragment) [YDF04334.1]
  ACL2G9_20500 [YDF01908.1]
  ACL2G9_30205 [YDF03632.1]
  ACL2G9_20505 [YDE98957.1]
  ACL2G9_05625 [YDF01784.1]
  ACL2G9_07390 [YDF00415.1]
  ACL2G9_20485 [YDE98954.1]
  ACL2G9_18585 [YDE98609.1]
  ACL2G9_35010 [YDF02851.1]
  ACL2G9_01790 (NodC) [YDE97837.1]
  ACL2G9_38855 [YDF04327.1]
  ACL2G9_28370 [YDF02155.1]
  ACL2G9_34430 [YDF02747.1]
  ACL2G9_20930 (BcsA) [YDE99036.1]
  ACL2G9_38895 (fragment) [YDF04450.1]
  ACL2G9_38890 [YDF04333.1]
  ACL2G9_13785 [YDF01565.1]
  ACL2G9_20955 [YDE99041.1]
  ACL2G9_30895 [YDF03750.1]
  ACL2G9_29925 [YDF03582.1]
  ACL2G9_20480 [YDE98953.1]
  ACL2G9_30175 [YDF03626.1]
  ACL2G9_20510 [YDE98958.1]
  ACL2G9_10580 [YDF00994.1]
  ACL2G9_35995 [YDF04260.1]
GT4
  ACL2G9_19205 [YDF01897.1]
  ACL2G9_30705 (GlF) [YDF03724.1]
  ACL2G9_30180 (fragment) [YDF03627.1]
  ACL2G9_20020 (fragment) [YDE98865.1]
  ACL2G9_18570 [YDF01889.1]
  ACL2G9_34385 [YDF02740.1]
  ACL2G9_30245 [YDF03639.1]
  ACL2G9_11555 [YDF01171.1]
  ACL2G9_34225 [YDF04239.1]
  ACL2G9_18580 [YDE98608.1]
  ACL2G9_18575 [YDE98607.1]
  ACL2G9_34410 [YDF04242.1]
  ACL2G9_30710 [YDF03725.1]
  ACL2G9_30215 [YDF03634.1]
  ACL2G9_34450 [YDF02751.1]
  ACL2G9_29750 [YDF04299.1]
  ACL2G9_29690 [YDF03537.1]
GT4+GH1
  ACL2G9_30715 [YDF03726.1]
GT4+GTnc
  ACL2G9_34420 [YDF02745.1]
GT5
  ACL2G9_22215 (GlgA) [YDE99262.1]
GT8
  ACL2G9_21405 [YDE99114.1]
GT19
  ACL2G9_17030 (LpxB) [YDE98335.1]
GT20
  ACL2G9_06055 (OtsA) [YDF00173.1]
GT21
  ACL2G9_14700 [YDF01733.1]
GT25
  ACL2G9_36100 [YDF03037.1]
  ACL2G9_19070 [YDE98697.1]
GT26
  ACL2G9_35985 (fragment) [YDF04259.1]
GT28
  ACL2G9_17855 (MurG) [YDE98481.1]
GT30
  ACL2G9_08860 (WaaA) [YDF00679.1]
GT32
  ACL2G9_34455 [YDF02752.1]
GT35
  ACL2G9_22200 [YDE99259.1]
GT41
  ACL2G9_08090 [YDF00540.1]
GT51
  ACL2G9_30105 (PbpC) [YDF03613.1]
  ACL2G9_11600 [YDF01180.1]
  ACL2G9_10335 [YDF00951.1]
  ACL2G9_24700 (MtgA) [YDE99699.1]
  ACL2G9_27645 [YDF02033.1]
  ACL2G9_05500 [YDF00076.1]
GT83
  ACL2G9_23230 (fragment) [YDE99438.1]
  ACL2G9_10575 [YDF00993.1]
GT84+GH189+GH94
  ACL2G9_25145 [YDE99782.1]
GT119
  ACL2G9_17860 (FtsW) [YDE98482.1]
GT121
  ACL2G9_36095 [YDF03036.1]
GTnc
  ACL2G9_07720 [YDF00476.1]
  ACL2G9_34290 [YDF02726.1]
  ACL2G9_08990 [YDF00702.1]
  ACL2G9_38880 [YDF04332.1]
PL5
  ACL2G9_35060 [YDF02861.1]
  ACL2G9_29910 [YDF03579.1]
PL41
  ACL2G9_29890 [YDF03575.1]
  ACL2G9_37985 [YDF03354.1]
CE4
  ACL2G9_19435 (PuuE) [YDE98765.1]
  ACL2G9_11180 [YDF01101.1]
  ACL2G9_01795 (NodB) [YDE97838.1]
CE9
  ACL2G9_24645 (NagA) [YDE99688.1]
CE11
  ACL2G9_17805 (LpxC) [YDE98471.1]
CEnc
  ACL2G9_22500 [YDE99314.1]
CBM48+GH13
  ACL2G9_27580 (GlgB) [YDF02021.1]
  ACL2G9_22205 (GlgB) [YDE99260.1]
  ACL2G9_33985 (GlgX) [YDF02674.1]
  ACL2G9_22225 (GlgX) [YDE99264.1]
CBM50
  ACL2G9_10940 [YDF01057.1]
  ACL2G9_21965 [YDE99216.1]
CBM50+CBM50
  ACL2G9_13505 [YDF01522.1]